MapMan bin: Cellular respiration > oxidative phosphorylation > cytochrome c oxidase complex > accessory assembly components > metallochaperone component HCC/SCO1
Species: Punica granatum
Database: MapMan bin assignment (PLAZA 5.0)
Identifier: 2.4.5.2.9
Parent bin: Cellular respiration > oxidative phosphorylation > cytochrome c oxidase complex > accessory assembly components

Genes assigned to this bin (2):
- PGR004G1375
- PGR102G2259
